Organism: Acer truncatum
Source: MapMan bin assignment (PLAZA 5.0)

Sirohydrochlorin ferrochelatase (1):
Atru.chr6.2358

MapMan bin: Coenzyme metabolism > tetrapyrrol biosynthesis > siroheme biosynthesis
Identifier: 7.12.3
Parent bin: Coenzyme metabolism > tetrapyrrol biosynthesis
Child terms with annotated genes: Coenzyme metabolism > tetrapyrrol biosynthesis > siroheme biosynthesis > sirohydrochlorin ferrochelatase (1)
